Organism: Glaciimonas immobilis. Proteins placed by automatic annotation (unreviewed entries).

Member: thymidylate synthase (EC 2.1.1.45). Genes: thyA (HNR39_001270, A0A840RNV5)
  dUMP + (6R)-5,10-methylene-5,6,7,8-tetrahydrofolate = 7,8-dihydrofolate + dTMP [RHEA:12104]

Pathway: dTTP biosynthesis (pyrimidine metabolism) in Glaciimonas immobilis.
